GDP-D-rhamnose biosynthesis

Organism: Populus trichocarpa
Source: Plant Reactome R-PTI-1119428

Inferred computationally, by protein orthology, from the curated rice pathway; names of forms and residue numbers follow that pathway's proteins.

Parent pathway: Carbohydrate metabolism

Steps:

Reaction 1: GDP-mannose 4,6-dehydratase
GDP-Man [cytosol] → H2O [cytosol] + GDP-4-dehydro-6-deoxy-D-mannose [cytoplasm]
Catalysed by: GDP-mannose 4,6-dehydratase [Golgi membrane], GDP-mannose 4,6-dehydratase activity (EC 4.2.1.47)
Where:
  GDP-Man = GDP-alpha-D-mannose(2-)
  GDP-4-dehydro-6-deoxy-D-mannose = GDP-4-dehydro-6-deoxy-alpha-D-mannose
  GDP-mannose 4,6-dehydratase = any of Homologues of UDP-glucuronate 4-epimerase (LOC_OS09G32670.1), Homologues of GDP-mannose 4,6 dehydratase 2 (LOC_OS06G04620.1), Homologues of UDP-glucuronate 4-epimerase (LOC_OS02G54890.1), Homologues of NAD dependent epimerase/dehydratase family protein (LOC_OS08G03570.1), Homologues of UDP-glucuronate 4-epimerase (LOC_OS03G14540.1), Homologues of UEL-1, LOC18100731, Homologues of dihydroflavonol-4-reductase (LOC_OS03G08624.1)
  Homologues of UDP-glucuronate 4-epimerase (LOC_OS09G32670.1) = any of LOC7495839, LOC18107096
  Homologues of GDP-mannose 4,6 dehydratase 2 (LOC_OS06G04620.1) = any of LOC18099215, LOC7495535
  Homologues of UDP-glucuronate 4-epimerase (LOC_OS02G54890.1) = any of LOC7485273, LOC7461623
  Homologues of NAD dependent epimerase/dehydratase family protein (LOC_OS08G03570.1) = any of LOC7479608, LOC7490752, Potri.016G020000.v4.1, LOC7485151
  Homologues of UDP-glucuronate 4-epimerase (LOC_OS03G14540.1) = any of LOC7453966, LOC7488896
  Homologues of UEL-1 = any of LOC7479608, LOC7490752, Potri.016G020000.v4.1, LOC7485151
  Homologues of dihydroflavonol-4-reductase (LOC_OS03G08624.1) = any of LOC7472693, LOC112326478
Leads on, in another pathway, to: GDP-L-fucose synthase (in GDP-L-fucose biosynthesis I (from GDP-D-mannose))

Members (15): LOC112326478, LOC18099215, LOC18100731, LOC18107096, LOC7453966, LOC7461623, LOC7472693, LOC7479608, LOC7485151, LOC7485273, LOC7488896, LOC7490752, LOC7495535, LOC7495839, Potri.016G020000.v4.1